ecModel_batch_curated (Yeast-Species-GEMs, ec_Eremothecium_sinecaudum_GEM): Biosynthesis of secondary metabolites (part 1 of 6)
Organism: Eremothecium sinecaudum
837 reactions and 247 genes.

1. 2-dehydropantoate 2-reductase (r_0019), EC 1.1.1.169
   2-dehydropantoate + H+ + NADPH → (R)-pantoate + NADP(+)  (cytoplasm)
   Genes: PAN5

2. pantothenate synthase (r_0843), EC 6.3.2.1
   (R)-pantoate + ATP + beta-alanine → (R)-pantothenate + AMP + diphosphate + H+  (cytoplasm)
   Genes: PAN6

3. aldehyde dehydrogenase (acetaldehyde, NADP) (r_0173), EC 1.2.1.4
   acetaldehyde + H2O + NADP(+) → acetate + 2 H+ + NADPH  (cytoplasm)
   Genes: ALD6

4. acetyl-CoA synthetase (No1) (r_0112No1)
   acetate + ATP + CoA + 2.9551e-08 prot_A0A120K263 → acetyl-CoA + AMP + diphosphate  (cytoplasm)
   Genes: ACS1

5. 2-isopropylmalate synthase (r_0024), EC 2.3.3.13
   3-methyl-2-oxobutanoate + acetyl-CoA + H2O → 2-isopropylmalate + CoA + H+  (cytoplasm)
   Genes: LEU4 or LEU9

6. 2-isopropylmalate hydratase (reversible) (No1) (r_0023_REVNo1)
   2-isopropylmalate + 2.9965e-05 prot_A0A0X8HVM0 → 2-isopropylmaleic acid + H2O  (cytoplasm)
   Genes: LEU1

7. 2-isopropylmalate hydratase (No1) (r_0023No1)
   2-isopropylmaleic acid + H2O + 2.9965e-05 prot_A0A0X8HVM0 → 2-isopropylmalate  (cytoplasm)
   Genes: LEU1

8. 3-isopropylmalate dehydratase (reversible) (No1) (r_0060_REVNo1)
   2-isopropylmaleic acid + H2O + 2.9965e-05 prot_A0A0X8HVM0 → (2R,3S)-3-isopropylmalate  (cytoplasm)
   Genes: LEU1

9. 3-isopropylmalate dehydrogenase (r_0061), EC 1.1.1.85
   (2R,3S)-3-isopropylmalate + NAD → (2S)-2-isopropyl-3-oxosuccinate + H+ + NADH  (cytoplasm)
   Genes: LEU2

10. 2-oxo-4-methyl-3-carboxypentanoate decarboxylation (r_0029), EC 2.6.1.42
   (2S)-2-isopropyl-3-oxosuccinate + H+ → 4-methyl-2-oxopentanoate + CO2  (cytoplasm)
   Genes: BAT2

11. 4-methyl-2-oxopentanoate decarboxylase (r_0072), EC 4.1.1.-
   4-methyl-2-oxopentanoate + H+ → 3-methylbutanal + CO2  (cytoplasm)
   Genes: THI3

12. aldehyde dehydrogenase (isoamyl alcohol, NADP) (r_0181), EC 1.1.1.2
   3-methylbutanal + H+ + NADPH → isoamylol + NADP(+)  (cytoplasm)
   Genes: ADH7

13. aldehyde dehydrogenase (indole-3-acetaldehyde, NADP) (r_0177), EC 1.2.1.4
   H2O + indol-3-ylacetaldehyde + NADP(+) → 2 H+ + indole-3-acetate + NADPH  (cytoplasm)
   Genes: ALD6

14. isocitrate dehydrogenase (NADP) (r_0659), EC 1.1.1.42
   isocitrate + NADP(+) → 2-oxoglutarate + CO2 + NADPH  (cytoplasm)
   Genes: IDP2

15. glutamate synthase (NADH2) (r_0472), EC 1.4.1.14
   2-oxoglutarate + H+ + L-glutamine + NADH → 2 L-glutamate + NAD  (cytoplasm)
   Genes: GLT1

16. 2-aminoadipate transaminase (r_0018), EC 2.6.1.39, 2.6.1.57, 2.6.1.7
   2-oxoadipic acid + L-glutamate → 2-oxoglutarate + L-2-aminoadipate  (cytoplasm)
   Genes: ARO8 or BNA3

17. isoleucine transaminase (r_0663), EC 2.6.1.42
   2-oxoglutarate + L-isoleucine → (S)-3-methyl-2-oxopentanoate + L-glutamate  (cytoplasm)
   Genes: BAT2

18. 3-methyl-2-oxopentanoate decarboxylase (r_0064), EC 4.1.1.-, 4.1.1.1, 4.1.1.43, 4.1.1.74
   (S)-3-methyl-2-oxopentanoate + H+ → 2-methylbutanal + CO2  (cytoplasm)
   Genes: THI3 or PDC6 or PDC1 or PDC5

19. aldehyde dehydrogenase (2-methylbutanol, NADP) (r_0168), EC 1.1.1.-, 1.1.1.2
   2-methylbutanal + H+ + NADPH → 2-methylbutanol + NADP(+)  (cytoplasm)
   Genes: ADH7 or YPR1

20. glucose 6-phosphate dehydrogenase (No1) (r_0466No1)
   D-glucose 6-phosphate + NADP(+) + 3.3467e-06 prot_A0A120K1L2 → 6-O-phosphono-D-glucono-1,5-lactone + H+ + NADPH  (cytoplasm)
   Genes: ZWF1

21. 6-phosphogluconolactonase (r_0091), EC 3.1.1.31
   6-O-phosphono-D-glucono-1,5-lactone + H2O → 6-phospho-D-gluconate + H+  (cytoplasm)
   Genes: AW171_hschr74455 or SOL3

22. phosphogluconate dehydrogenase (No1) (r_0889No1)
   6-phospho-D-gluconate + NADP(+) + 3.8052e-06 prot_A0A109UWH7 → CO2 + D-ribulose 5-phosphate + NADPH  (cytoplasm)
   Genes: AW171_hschr31709

23. ribose-5-phosphate isomerase (r_0982), EC 5.3.1.6
   D-ribulose 5-phosphate → ribose-5-phosphate  (cytoplasm)
   Genes: RKI1

24. phosphoribosylpyrophosphate synthetase (r_0916), EC 2.7.6.1
   ATP + ribose-5-phosphate → AMP + H+ + PRPP  (cytoplasm)
   Genes: (PRS1 and PRS2) or (PRS1 and PRS3) or (PRS1 and AW171_hschr84684) or (PRS2 and PRS5) or (AW171_hschr84684 and PRS5)

25. anthranilate phosphoribosyltransferase (r_0202), EC 2.4.2.18
   anthranilate + PRPP → diphosphate + N-(5-phospho-beta-D-ribosyl)anthranilate  (cytoplasm)
   Genes: TRP4

26. ATP phosphoribosyltransferase (r_0225), EC 2.4.2.17
   ATP + PRPP → 5-phosphoribosyl-ATP + diphosphate  (cytoplasm)
   Genes: HIS1

27. phosphoribosyl-ATP pyrophosphatase (r_0910), EC 1.1.1.23, 3.5.4.19, 3.6.1.31
   5-phosphoribosyl-ATP + H2O → 1-(5-phosphoribosyl)-5'-AMP + diphosphate + H+  (cytoplasm)
   Genes: HIS4

28. phosphoribosyl-AMP cyclohydrolase (r_0909), EC 1.1.1.23, 3.5.4.19, 3.6.1.31
   1-(5-phosphoribosyl)-5'-AMP + H2O → 1-(5-phospho-D-ribosyl)-5-[(5-phospho-D-ribosylamino)methylideneamino]imidazole-4-carboxamide  (cytoplasm)
   Genes: HIS4

29. 1-(5-phosphoribosyl)-5-[(5-phosphoribosylamino)methylideneamino)imidazole-4-carboxamide isomerase (No1) (r_0007No1)
   1-(5-phospho-D-ribosyl)-5-[(5-phospho-D-ribosylamino)methylideneamino]imidazole-4-carboxamide + 8.6806e-06 prot_A0A0X8HSJ3 → 5-[(5-phospho-1-deoxy-D-ribulos-1-ylamino)methylideneamino]-1-(5-phospho-D-ribosyl)imidazole-4-carboxamide  (cytoplasm)
   Genes: HIS6

30. Imidazole-glycerol-3-phosphate synthase (No1) (r_0563No1)
   5-[(5-phospho-1-deoxy-D-ribulos-1-ylamino)methylideneamino]-1-(5-phospho-D-ribosyl)imidazole-4-carboxamide + L-glutamine + 2.2769e-06 prot_A0A0X8HTV1 → AICAR + D-erythro-1-(imidazol-4-yl)glycerol 3-phosphate + H+ + L-glutamate  (cytoplasm)
   Genes: HIS7

31. phosphoribosylaminoimidazolecarboxamide formyltransferase (r_0912), EC 2.1.2.3, 3.5.4.10
   10-formyl-THF + AICAR → phosphoribosyl-formamido-carboxamide + THF  (cytoplasm)
   Genes: ADE16 or AW171_hschr63749

32. inosine monophosphate cyclohydrolase (r_0570), EC 2.1.2.3, 3.5.4.10
   phosphoribosyl-formamido-carboxamide → H2O + IMP  (cytoplasm)
   Genes: ADE16 or AW171_hschr63749

33. inosine monophosphate cyclohydrolase (reversible) (r_0570_REV), EC 2.1.2.3, 3.5.4.10
   H2O + IMP → phosphoribosyl-formamido-carboxamide  (cytoplasm)
   Genes: ADE16 or AW171_hschr63749

34. phosphoribosylaminoimidazolecarboxamide formyltransferase (reversible) (r_0912_REV), EC 2.1.2.3, 3.5.4.10
   phosphoribosyl-formamido-carboxamide + THF → 10-formyl-THF + AICAR  (cytoplasm)
   Genes: ADE16 or AW171_hschr63749

35. glycinamide ribotide transformylase (r_0499), EC 2.1.2.2
   10-formyl-THF + 5-phospho-ribosyl-glycineamide → 5'-phosphoribosyl-N-formylglycineamide + H+ + THF  (cytoplasm)
   Genes: ADE8

36. 5'-phosphoribosylformyl glycinamidine synthetase (r_0079), EC 6.3.5.3
   5'-phosphoribosyl-N-formylglycineamide + ATP + H2O + L-glutamine → 5'-phosphoribosyl-N-formylglycineamidine + ADP + H+ + L-glutamate + phosphate  (cytoplasm)
   Genes: ADE6

37. phopshoribosylaminoimidazole synthetase (r_0855), EC 6.3.3.1, 6.3.4.13
   5'-phosphoribosyl-N-formylglycineamidine + ATP → 5'-phosphoribosyl-5-aminoimidazole + ADP + 2 H+ + phosphate  (cytoplasm)
   Genes: ADE5,7

38. phosphoribosylaminoimidazole-carboxylase (No1) (r_0911No1)
   5'-phosphoribosyl-5-aminoimidazole + ATP + CO2 + H2O + 6.9444e-06 prot_A0A0X8HTR2 → ADP + H+ + phosphate + phosphoribosyl-carboxy-aminoimidazole  (cytoplasm)
   Genes: ADE2

39. phosphoribosyl amino imidazolesuccinocarbozamide synthetase (r_0908), EC 6.3.2.6
   ATP + L-aspartate + phosphoribosyl-carboxy-aminoimidazole → 5'-phosphoribosyl-4-(N-succinocarboxamide)-5-aminoimidazole + ADP + H+ + phosphate  (cytoplasm)
   Genes: ADE1

40. adenylosuccinate lyase (AICAR) (r_0151), EC 4.3.2.2
   5'-phosphoribosyl-4-(N-succinocarboxamide)-5-aminoimidazole → AICAR + fumarate  (cytoplasm)
   Genes: ADE13

41. fumarase, cytoplasmic (r_0452), EC 4.2.1.2
   fumarate + H2O → (S)-malate  (cytoplasm)
   Genes: FUM1

42. malate dehydrogenase, cytoplasmic (r_0714), EC 1.1.1.37
   (S)-malate + NAD → H+ + NADH + oxaloacetate  (cytoplasm)
   Genes: MDH2

43. phosphoenolpyruvate carboxykinase (r_0884), EC 4.1.1.49
   ATP + oxaloacetate → ADP + CO2 + phosphoenolpyruvate  (cytoplasm)
   Genes: PCK1

44. enolase (reversible) (r_0366_REV), EC 4.2.1.11
   H2O + phosphoenolpyruvate → 2-phospho-D-glyceric acid  (cytoplasm)
   Genes: ERR2 or ENO1 or ENO2 or ERR3 or ERR1

45. enolase (r_0366), EC 4.2.1.11
   2-phospho-D-glyceric acid → H2O + phosphoenolpyruvate  (cytoplasm)
   Genes: ERR2 or ENO1 or ENO2 or ERR3 or ERR1

46. 3-deoxy-D-arabino-heptulosonate 7-phosphate synthetase (No1) (r_0042No1)
   D-erythrose 4-phosphate + H2O + phosphoenolpyruvate + 2.2769e-06 prot_A0A109UZ91 → 7-phospho-2-dehydro-3-deoxy-D-arabino-heptonic acid + phosphate  (cytoplasm)
   Genes: ARO3

47. 3-dehydroquinate synthase (No1) (r_0040No1)
   7-phospho-2-dehydro-3-deoxy-D-arabino-heptonic acid + 8.9606e-07 prot_A0A109UX51 → 3-dehydroquinate + phosphate  (cytoplasm)
   Genes: ARO1

48. 3-dehydroquinate dehydratase (No1) (r_0039No1)
   3-dehydroquinate + 8.9606e-07 prot_A0A109UX51 → 3-dehydroshikimate + H2O  (cytoplasm)
   Genes: ARO1

49. shikimate dehydrogenase (No1) (r_0996No1)
   3-dehydroshikimate + H+ + NADPH + 2.898e-06 prot_A0A109UX51 → NADP(+) + shikimate  (cytoplasm)
   Genes: ARO1

50. prephenate dehydrogenase (NADP) (No1) (r_0939No1)
   NADP(+) + prephenate + 1.0562e-05 prot_A0A120K1R0 → 3-(4-hydroxyphenyl)pyruvate + CO2 + NADPH  (cytoplasm)
   Genes: TYR1

51. tyrosine transaminase (r_1063), EC 2.6.1.39, 2.6.1.57
   3-(4-hydroxyphenyl)pyruvate + L-glutamate → 2-oxoglutarate + L-tyrosine  (cytoplasm)
   Genes: ARO8

52. leucine transaminase (r_0699), EC 2.6.1.42
   2-oxoglutarate + L-leucine → 4-methyl-2-oxopentanoate + L-glutamate  (cytoplasm)
   Genes: BAT2

53. leucine transaminase (reversible) (r_0699_REV), EC 2.6.1.42
   4-methyl-2-oxopentanoate + L-glutamate → 2-oxoglutarate + L-leucine  (cytoplasm)
   Genes: BAT2

54. phenylalanine transaminase (r_0851), EC 2.6.1.39, 2.6.1.57
   2-oxoglutarate + L-phenylalanine → keto-phenylpyruvate + L-glutamate  (cytoplasm)
   Genes: ARO8

55. phenylalanine transaminase (reversible) (r_0851_REV), EC 2.6.1.39, 2.6.1.57
   keto-phenylpyruvate + L-glutamate → 2-oxoglutarate + L-phenylalanine  (cytoplasm)
   Genes: ARO8

56. tryptophan transaminase (r_1056), EC 2.6.1.39, 2.6.1.57
   2-oxoglutarate + L-tryptophan → indole-3-pyruvate + L-glutamate  (cytoplasm)
   Genes: ARO8

57. indole-3-pyruvate decarboxylase (r_0567), EC 4.1.1.-, 4.1.1.1, 4.1.1.43, 4.1.1.74
   H+ + indole-3-pyruvate → CO2 + indol-3-ylacetaldehyde  (cytoplasm)
   Genes: PDC6 or PDC1 or PDC5

58. aldehyde dehydrogenase (tryptophol, NAD) (No1) (r_0186No1)
   H+ + indol-3-ylacetaldehyde + NADH + 8.0515e-06 prot_A0A0X8HV18 → NAD + tryptophol  (cytoplasm)
   Genes: SFA1

59. glutamyl-tRNA synthetase (r_0479), EC 6.1.1.17
   ATP + L-glutamate + tRNA(Glu) → AMP + diphosphate + Glu-tRNA(Glu)  (cytoplasm)
   Genes: GUS1

60. histidinol-phosphate transaminase (r_0538), EC 2.6.1.9
   3-(imidazol-4-yl)-2-oxopropyl dihydrogen phosphate + L-glutamate → 2-oxoglutarate + L-histidinol phosphate  (cytoplasm)
   Genes: HIS5

61. valine transaminase (r_1087), EC 2.6.1.42
   2-oxoglutarate + L-valine → 3-methyl-2-oxobutanoate + L-glutamate  (cytoplasm)
   Genes: BAT2

62. 3-methyl-2-oxobutanoate decarboxylase (r_0062), EC 4.1.1.-, 4.1.1.1, 4.1.1.43, 4.1.1.74
   3-methyl-2-oxobutanoate + H+ → CO2 + isobutyraldehyde  (cytoplasm)
   Genes: PDC6 or PDC1 or PDC5

63. aldehyde dehydrogenase (isobutyl alcohol, NADP) (r_0184), EC 1.1.1.2
   H+ + isobutyraldehyde + NADPH → isobutanol + NADP(+)  (cytoplasm)
   Genes: ADH7

64. aldehyde dehydrogenase (isobutyl alcohol, NAD) (No1) (r_0182No1)
   H+ + isobutyraldehyde + NADH + 8.0515e-06 prot_A0A0X8HV18 → isobutanol + NAD  (cytoplasm)
   Genes: SFA1

65. valine transaminase (reversible) (r_1087_REV), EC 2.6.1.42
   3-methyl-2-oxobutanoate + L-glutamate → 2-oxoglutarate + L-valine  (cytoplasm)
   Genes: BAT2

66. 2-aminoadipate transaminase (reversible) (r_0018_REV), EC 2.6.1.39, 2.6.1.57, 2.6.1.7
   2-oxoglutarate + L-2-aminoadipate → 2-oxoadipic acid + L-glutamate  (cytoplasm)
   Genes: ARO8 or BNA3

67. saccharopine dehydrogenase (NADP, L-glutamate forming) (r_0989), EC 1.5.1.10
   H+ + L-allysine + L-glutamate + NADPH → H2O + L-saccharopine + NADP(+)  (cytoplasm)
   Genes: LYS9

68. saccharopine dehydrogenase (NAD, L-lysine forming) (No1) (r_0988No1)
   H2O + L-saccharopine + NAD + 1.4775e-05 prot_A0A0X8HT17 → 2-oxoglutarate + H+ + L-lysine + NADH  (cytoplasm)
   Genes: LYS1

69. isocitrate dehydrogenase (NADP) (reversible) (r_0659_REV), EC 1.1.1.42
   2-oxoglutarate + CO2 + NADPH → isocitrate + NADP(+)  (cytoplasm)
   Genes: IDP2

70. isocitrate lyase (r_0662), EC 4.1.3.1, 4.1.3.30
   isocitrate → glyoxylate + succinate  (cytoplasm)
   Genes: ICL1

71. malate synthase (No1) (r_0716No1)
   acetyl-CoA + glyoxylate + H2O + 1.7253e-06 prot_A0A120K1T5 → (S)-malate + CoA + H+  (cytoplasm)
   Genes: MLS1

72. fumarase, cytoplasmic (reversible) (r_0452_REV), EC 4.2.1.2
   (S)-malate → fumarate + H2O  (cytoplasm)
   Genes: FUM1

73. adenylosuccinate lyase (reversible) (r_0152_REV), EC 4.3.2.2
   AMP + fumarate → adenylo-succinate  (cytoplasm)
   Genes: ADE13

74. adenylosuccinate lyase (r_0152), EC 4.3.2.2
   adenylo-succinate → AMP + fumarate  (cytoplasm)
   Genes: ADE13

75. argininosuccinate lyase (reversible) (r_0207_REV), EC 4.3.2.1
   fumarate + L-arginine → (N(omega)-L-arginino)succinic acid  (cytoplasm)
   Genes: ARG4

76. argininosuccinate lyase (r_0207), EC 4.3.2.1
   (N(omega)-L-arginino)succinic acid → fumarate + L-arginine  (cytoplasm)
   Genes: ARG4

77. arginase (No1) (r_0206No1)
   H2O + L-arginine + 0.0010288 prot_A0A109UY09 → ornithine + urea  (cytoplasm)
   Genes: CAR1

78. ornithine carbamoyltransferase (r_0816), EC 2.1.3.3
   carbamoyl phosphate + ornithine → H+ + L-citrulline + phosphate  (cytoplasm)
   Genes: ARG3

79. argininosuccinate synthase (r_0208), EC 6.3.4.5
   ATP + L-aspartate + L-citrulline → (N(omega)-L-arginino)succinic acid + AMP + diphosphate + H+  (cytoplasm)
   Genes: ARG1

80. argininosuccinate synthase (reversible) (r_0208_REV), EC 6.3.4.5
   (N(omega)-L-arginino)succinic acid + AMP + diphosphate + H+ → ATP + L-aspartate + L-citrulline  (cytoplasm)
   Genes: ARG1

81. asparagine synthase (glutamine-hydrolysing) (r_0211), EC 6.3.5.4
   ATP + H2O + L-aspartate + L-glutamine → AMP + diphosphate + H+ + L-asparagine + L-glutamate  (cytoplasm)
   Genes: ASN2 or AW171_hschr63947

82. L-asparaginase (r_0679), EC 3.5.1.1
   H2O + L-asparagine → ammonium + L-aspartate  (cytoplasm)
   Genes: ASP1

83. aspartate kinase (No1) (r_0215No1)
   ATP + L-aspartate + 1.2237e-06 prot_A0A0X8HRB7 → 4-phospho-L-aspartate + ADP  (cytoplasm)
   Genes: HOM3

84. aspartate-semialdehyde dehydrogenase (r_0219), EC 1.2.1.11
   4-phospho-L-aspartate + H+ + NADPH → L-aspartate 4-semialdehyde + NADP(+) + phosphate  (cytoplasm)
   Genes: HOM2

85. homoserine dehydrogenase (NADH) (r_0546), EC 1.1.1.3
   H+ + L-aspartate 4-semialdehyde + NADH → L-homoserine + NAD  (cytoplasm)
   Genes: HOM6

86. homoserine kinase (r_0548), EC 2.7.1.39
   ATP + L-homoserine → ADP + H+ + O-phospho-L-homoserine  (cytoplasm)
   Genes: THR1

87. threonine synthase (r_1041), EC 4.2.3.1
   H2O + O-phospho-L-homoserine → L-threonine + phosphate  (cytoplasm)
   Genes: THR4

88. L-threonine deaminase (r_0692), EC 4.3.1.17, 4.3.1.19
   L-threonine → 2-oxobutanoate + ammonium  (cytoplasm)
   Genes: CHA1

89. threonine aldolase (r_1040), EC 4.1.2.48
   L-threonine → acetaldehyde + L-glycine  (cytoplasm)
   Genes: GLY1

90. acetaldehyde condensation (r_0095), EC 4.1.1.-, 4.1.1.1, 4.1.1.43, 4.1.1.74
   2 acetaldehyde → (R)-acetoin  (cytoplasm)
   Genes: PDC6 or PDC1 or PDC5

91. pyruvate decarboxylase (acetoin-forming) (r_0960), EC 4.1.1.-, 4.1.1.1, 4.1.1.43, 4.1.1.74
   acetaldehyde + H+ + pyruvate → (R)-acetoin + CO2  (cytoplasm)
   Genes: PDC6 or PDC1 or PDC5

92. alcohol dehydrogenase, (acetaldehyde to ethanol) (r_2115), EC 1.1.1.1
   acetaldehyde + H+ + NADH → ethanol + NAD  (cytoplasm)
   Genes: ADH5 or ADH1

93. alcohol dehydrogenase (ethanol to acetaldehyde) (r_0163), EC 1.1.1.1
   ethanol + NAD → acetaldehyde + H+ + NADH  (cytoplasm)
   Genes: ADH2

94. acetaldehyde dehydrogenase (r_2116), EC 1.2.1.3
   acetaldehyde + H2O + NAD → acetate + H+ + NADH  (cytoplasm)
   Genes: ALD2 or ALD5 or ALD4

95. phosphoribosylglycinamidine synthetase (r_0914), EC 6.3.3.1, 6.3.4.13
   5-phosphoribosylamine + ATP + L-glycine → 5-phospho-ribosyl-glycineamide + ADP + H+ + phosphate  (cytoplasm)
   Genes: ADE5,7

96. glycine hydroxymethyltransferase (reversible) (r_0502_REV), EC 2.1.2.1
   5,10-methylenetetrahydrofolate + H2O + L-glycine → L-serine + THF  (cytoplasm)
   Genes: SHM2

97. glycine hydroxymethyltransferase (r_0502), EC 2.1.2.1
   L-serine + THF → 5,10-methylenetetrahydrofolate + H2O + L-glycine  (cytoplasm)
   Genes: SHM2

98. L-serine deaminase (r_0689), EC 4.3.1.17, 4.3.1.19
   L-serine → ammonium + pyruvate  (cytoplasm)
   Genes: CHA1

99. pyruvate decarboxylase (r_0959), EC 4.1.1.-, 4.1.1.1, 4.1.1.43, 4.1.1.74
   H+ + pyruvate → acetaldehyde + CO2  (cytoplasm)
   Genes: PDC6 or PDC1 or PDC5

100. tryptophan synthase (indoleglycerol phosphate) (No1) (r_1055No1)
   1-C-(indol-3-yl)glycerol 3-phosphate + L-serine + 0.012456 prot_A0A0X8HU72 → glyceraldehyde 3-phosphate + H2O + L-tryptophan  (cytoplasm)
   Genes: TRP5

101. glyceraldehyde-3-phosphate dehydrogenase (No1) (r_0486No1)
   glyceraldehyde 3-phosphate + NAD + phosphate + 9.5785e-06 prot_A0A109UYN1 → 1,3-bisphospho-D-glycerate + H+ + NADH  (cytoplasm)

102. diphosphoglyceromutase (No1) (r_0356No1)
   1,3-bisphospho-D-glycerate + 5.2411e-07 prot_A0A109V0G8 → 2,3-bisphospho-D-glyceric acid + H+  (cytoplasm)
   Genes: GPM1

103. diphosphoglyceromutase (reversible) (No1) (r_0356_REVNo1)
   2,3-bisphospho-D-glyceric acid + H+ + 5.2411e-07 prot_A0A109V0G8 → 1,3-bisphospho-D-glycerate  (cytoplasm)
   Genes: GPM1

104. phosphoglycerate kinase (No1) (r_0892No1)
   1,3-bisphospho-D-glycerate + ADP + 2.8842e-07 prot_A0A0X8HRB3 → 3-phosphonato-D-glycerate(3-) + ATP  (cytoplasm)
   Genes: PGK1

105. phosphoglycerate mutase (arm) (arm_r_0893)
   3-phosphonato-D-glycerate(3-) → pmet_r_0893  (cytoplasm)
   Genes: AW171_hschr265 or GPM1

106. phosphoglycerate mutase (No1) (r_0893No1)
   pmet_r_0893 + 5.2411e-07 prot_A0A120K0P8 → 2-phospho-D-glyceric acid  (cytoplasm)
   Genes: AW171_hschr265

107. phosphoglycerate mutase (reversible) (arm) (arm_r_0893_REV)
   2-phospho-D-glyceric acid → pmet_r_0893_REV  (cytoplasm)
   Genes: AW171_hschr265 or GPM1

108. phosphoglycerate mutase (reversible) (No1) (r_0893_REVNo1)
   5.2411e-07 prot_A0A120K0P8 + pmet_r_0893_REV → 3-phosphonato-D-glycerate(3-)  (cytoplasm)
   Genes: AW171_hschr265

109. phosphoglycerate kinase (reversible) (No1) (r_0892_REVNo1)
   3-phosphonato-D-glycerate(3-) + ATP + 7.8468e-07 prot_A0A0X8HRB3 → 1,3-bisphospho-D-glycerate + ADP  (cytoplasm)
   Genes: PGK1

110. glyceraldehyde-3-phosphate dehydrogenase (reversible) (No1) (r_0486_REVNo1)
   1,3-bisphospho-D-glycerate + H+ + NADH + 3.7742e-06 prot_A0A109UYN1 → glyceraldehyde 3-phosphate + NAD + phosphate  (cytoplasm)

111. transaldolase (No1) (r_1048No1)
   glyceraldehyde 3-phosphate + sedoheptulose 7-phosphate + 2.1368e-05 prot_A0A0X8HUM8 → D-erythrose 4-phosphate + D-fructose 6-phosphate  (cytoplasm)
   Genes: TAL1

112. transketolase 2 (No1) (r_1050No1)
   D-erythrose 4-phosphate + D-xylulose 5-phosphate + 2.851e-06 prot_A0A109UWT9 → D-fructose 6-phosphate + glyceraldehyde 3-phosphate  (cytoplasm)
   Genes: AW171_hschr2294

113. mannose-6-phosphate isomerase (reversible) (r_0723_REV), EC 5.3.1.8
   D-fructose 6-phosphate → D-mannose 6-phosphate  (cytoplasm)
   Genes: PMI40

114. mannose-6-phosphate isomerase (r_0723), EC 5.3.1.8
   D-mannose 6-phosphate → D-fructose 6-phosphate  (cytoplasm)
   Genes: PMI40

115. phosphofructokinase (No1) (r_0886No1)
   ATP + D-fructose 6-phosphate + 7.7809e-07 prot_A0A0X8HTZ2 → ADP + D-fructose 1,6-bisphosphate + H+  (cytoplasm)
   Genes: PFK1

116. fructose-bisphosphatase (r_0449), EC 3.1.3.11
   D-fructose 1,6-bisphosphate + H2O → D-fructose 6-phosphate + phosphate  (cytoplasm)
   Genes: FBP1

117. glucose-6-phosphate isomerase (reversible) (No1) (r_0467_REVNo1)
   D-fructose 6-phosphate + 4.2735e-07 prot_A0A0X8HSU0 → D-glucose 6-phosphate  (cytoplasm)
   Genes: PGI1

118. phosphoglucomutase (r_0888), EC 5.4.2.2
   D-glucose 6-phosphate → D-glucose 1-phosphate  (cytoplasm)
   Genes: PGM2 or AW171_hschr2397

119. phosphoglucomutase (reversible) (r_0888_REV), EC 5.4.2.2
   D-glucose 1-phosphate → D-glucose 6-phosphate  (cytoplasm)
   Genes: PGM2 or AW171_hschr2397

120. glucose-6-phosphate isomerase (No1) (r_0467No1)
   D-glucose 6-phosphate + 2.7778e-07 prot_A0A0X8HSU0 → D-fructose 6-phosphate  (cytoplasm)
   Genes: PGI1

121. transaldolase (reversible) (No1) (r_1048_REVNo1)
   D-erythrose 4-phosphate + D-fructose 6-phosphate + 1.213e-05 prot_A0A0X8HUM8 → glyceraldehyde 3-phosphate + sedoheptulose 7-phosphate  (cytoplasm)
   Genes: TAL1

122. fructose-bisphosphate aldolase (reversible) (No1) (r_0450_REVNo1)
   dihydroxyacetone phosphate + glyceraldehyde 3-phosphate + 0.13889 prot_A0A0X8HSX2 → D-fructose 1,6-bisphosphate  (cytoplasm)
   Genes: FBA1

123. fructose-bisphosphate aldolase (No1) (r_0450No1)
   D-fructose 1,6-bisphosphate + 6.0386e-06 prot_A0A0X8HSX2 → dihydroxyacetone phosphate + glyceraldehyde 3-phosphate  (cytoplasm)
   Genes: FBA1

124. glycerol-3-phosphate dehydrogenase (NAD) (r_0491), EC 1.1.1.8
   dihydroxyacetone phosphate + H+ + NADH → glycerol 3-phosphate + NAD  (cytoplasm)
   Genes: GPD2

125. triose-phosphate isomerase (No1) (r_1054No1)
   dihydroxyacetone phosphate + 5.5556e-07 prot_A0A109V039 → glyceraldehyde 3-phosphate  (cytoplasm)
   Genes: TPI1

126. transketolase 1 (reversible) (No1) (r_1049_REVNo1)
   glyceraldehyde 3-phosphate + sedoheptulose 7-phosphate + 2.851e-06 prot_A0A109UWT9 → D-xylulose 5-phosphate + ribose-5-phosphate  (cytoplasm)
   Genes: AW171_hschr2294

127. transketolase 1 (No1) (r_1049No1)
   D-xylulose 5-phosphate + ribose-5-phosphate + 2.851e-06 prot_A0A109UWT9 → glyceraldehyde 3-phosphate + sedoheptulose 7-phosphate  (cytoplasm)
   Genes: AW171_hschr2294

128. transketolase 2 (reversible) (No1) (r_1050_REVNo1)
   D-fructose 6-phosphate + glyceraldehyde 3-phosphate + 2.851e-06 prot_A0A109UWT9 → D-erythrose 4-phosphate + D-xylulose 5-phosphate  (cytoplasm)
   Genes: AW171_hschr2294

129. sedoheptulose 1,7-bisphosphate D-glyceraldehyde-3-phosphate-lyase (reversible) (No1) (r_0990_REVNo1)
   D-erythrose 4-phosphate + dihydroxyacetone phosphate + 0.13889 prot_A0A0X8HSX2 → sedoheptulose 1,7-bisphosphate  (cytoplasm)
   Genes: FBA1

130. sedoheptulose bisphosphatase (r_2126), EC 3.1.3.37
   sedoheptulose 1,7-bisphosphate → phosphate + sedoheptulose 7-phosphate  (cytoplasm)
   Genes: SHB17

131. phosphofructokinase (s7p) (No1) (r_0887No1)
   ATP + sedoheptulose 7-phosphate + 7.7809e-07 prot_A0A0X8HTZ2 → ADP + H+ + sedoheptulose 1,7-bisphosphate  (cytoplasm)
   Genes: PFK1

132. sedoheptulose 1,7-bisphosphate D-glyceraldehyde-3-phosphate-lyase (No1) (r_0990No1)
   sedoheptulose 1,7-bisphosphate + 0.092593 prot_A0A0X8HSX2 → D-erythrose 4-phosphate + dihydroxyacetone phosphate  (cytoplasm)
   Genes: FBA1

133. D-fructose 1-phosphate D-glyceraldehyde-3-phosphate-lyase (reversible) (No1) (r_0322_REVNo1)
   D-glyceraldehyde + dihydroxyacetone phosphate + 0.13889 prot_A0A0X8HSX2 → D-fructose 1-phosphate  (cytoplasm)
   Genes: FBA1

134. D-fructose 1-phosphate D-glyceraldehyde-3-phosphate-lyase (No1) (r_0322No1)
   D-fructose 1-phosphate + 4.5687e-05 prot_A0A0X8HSX2 → D-glyceraldehyde + dihydroxyacetone phosphate  (cytoplasm)
   Genes: FBA1

135. ribulose 5-phosphate 3-epimerase (reversible) (No1) (r_0984_REVNo1)
   D-xylulose 5-phosphate + 2.1368e-07 prot_A0A109UX06 → D-ribulose 5-phosphate  (cytoplasm)
   Genes: RPE1

136. 3,4-dihydroxy-2-butanone-4-phosphate synthase (No1) (r_0038No1)
   D-ribulose 5-phosphate + 3.9683e-05 prot_A0A109UVV0 → 2-hydroxy-3-oxobutyl phosphate + formate + H+  (cytoplasm)
   Genes: RIB3

137. riboflavin synthase (No1) (r_0967No1)
   2-hydroxy-3-oxobutyl phosphate + 5-amino-6-(D-ribitylamino)uracil + 0.003655 prot_A0A0X8HTA7 → 6,7-dimethyl-8-(1-D-ribityl)lumazine + 2 H2O + phosphate  (cytoplasm)
   Genes: RIB4

138. riboflavin synthase (r_0968), EC 2.5.1.9
   2 6,7-dimethyl-8-(1-D-ribityl)lumazine → 5-amino-6-(D-ribitylamino)uracil + riboflavin  (cytoplasm)
   Genes: RIB5

139. riboflavin kinase (r_0965), EC 2.7.1.26
   ATP + riboflavin → ADP + FMN + H+  (cytoplasm)
   Genes: FMN1

140. FMN adenylyltransferase (r_0440), EC 2.7.7.2
   ATP + FMN + H+ → diphosphate + FAD  (cytoplasm)
   Genes: FAD1

141. ribulose 5-phosphate 3-epimerase (No1) (r_0984No1)
   D-ribulose 5-phosphate + 2.1368e-07 prot_A0A109UX06 → D-xylulose 5-phosphate  (cytoplasm)
   Genes: RPE1

142. triose-phosphate isomerase (reversible) (No1) (r_1054_REVNo1)
   glyceraldehyde 3-phosphate + 1.6633e-08 prot_A0A109V039 → dihydroxyacetone phosphate  (cytoplasm)
   Genes: TPI1

143. phosphopentomutase (reversible) (r_0907_REV), EC 5.4.2.2, 5.4.2.7
   ribose-5-phosphate → alpha-D-ribose 1-phosphate(2-)  (cytoplasm)
   Genes: AW171_hschr2397 or PGM2 or PRM15

144. phosphopentomutase (r_0907), EC 5.4.2.2, 5.4.2.7
   alpha-D-ribose 1-phosphate(2-) → ribose-5-phosphate  (cytoplasm)
   Genes: AW171_hschr2397 or PGM2 or PRM15

145. ribose-5-phosphate isomerase (reversible) (r_0982_REV), EC 5.3.1.6
   ribose-5-phosphate → D-ribulose 5-phosphate  (cytoplasm)
   Genes: RKI1

146. guanosine phosphorylase (reversible) (No1) (r_0949_REVNo1)
   alpha-D-ribose 1-phosphate(2-) + guanine + 1.7581e-06 prot_A0A0X8HTP1 → guanosine + phosphate  (cytoplasm)
   Genes: PNP1

147. guanosine phosphorylase (No1) (r_0949No1)
   guanosine + phosphate + 4.7081e-06 prot_A0A0X8HTP1 → alpha-D-ribose 1-phosphate(2-) + guanine  (cytoplasm)
   Genes: PNP1

148. inosine phosphorylase (reversible) (No1) (r_0951_REVNo1)
   alpha-D-ribose 1-phosphate(2-) + hypoxanthine + 2.1872e-06 prot_A0A0X8HTP1 → inosine + phosphate  (cytoplasm)
   Genes: PNP1

149. inosine phosphorylase (No1) (r_0951No1)
   inosine + phosphate + 2.3343e-06 prot_A0A0X8HTP1 → alpha-D-ribose 1-phosphate(2-) + hypoxanthine  (cytoplasm)
   Genes: PNP1

150. phosphomannomutase (reversible) (No1) (r_0902_REVNo1)
   D-mannose 6-phosphate + 2.775e-05 prot_A0A109UYP8 → D-mannose 1-phosphate  (cytoplasm)
   Genes: SEC53

151. mannose-1-phosphate guanylyltransferase (r_0722), EC 2.7.7.13
   D-mannose 1-phosphate + GTP + H+ → diphosphate + GDP-alpha-D-mannose  (cytoplasm)
   Genes: PSA1

152. phosphomannomutase (No1) (r_0902No1)
   D-mannose 1-phosphate + 6.3131e-05 prot_A0A109UYP8 → D-mannose 6-phosphate  (cytoplasm)
   Genes: SEC53

153. phosphoglycerate mutase (reversible) (No2) (r_0893_REVNo2)
   5.2411e-07 prot_A0A109V0G8 + pmet_r_0893_REV → 3-phosphonato-D-glycerate(3-)  (cytoplasm)
   Genes: GPM1

154. phosphoglycerate mutase (No2) (r_0893No2)
   5.2411e-07 prot_A0A109V0G8 + pmet_r_0893 → 2-phospho-D-glyceric acid  (cytoplasm)
   Genes: GPM1

155. homoserine dehydrogenase (NADP) (r_0547), EC 1.1.1.3
   H+ + L-aspartate 4-semialdehyde + NADPH → L-homoserine + NADP(+)  (cytoplasm)
   Genes: HOM6

156. aspartate transaminase (arm) (arm_r_0216)
   2-oxoglutarate + L-aspartate → pmet_r_0216  (cytoplasm)
   Genes: AAT2 or AAT1

157. aspartate transaminase (No1) (r_0216No1)
   pmet_r_0216 + 8.6266e-07 prot_A0A0X8HUJ6 → L-glutamate + oxaloacetate  (cytoplasm)
   Genes: AAT2

158. isoleucine transaminase (reversible) (r_0663_REV), EC 2.6.1.42
   (S)-3-methyl-2-oxopentanoate + L-glutamate → 2-oxoglutarate + L-isoleucine  (cytoplasm)
   Genes: BAT2

159. tyrosine transaminase (reversible) (r_1063_REV), EC 2.6.1.39, 2.6.1.57
   2-oxoglutarate + L-tyrosine → 3-(4-hydroxyphenyl)pyruvate + L-glutamate  (cytoplasm)
   Genes: ARO8

160. aspartate transaminase (reversible) (arm) (arm_r_0216_REV)
   L-glutamate + oxaloacetate → pmet_r_0216_REV  (cytoplasm)
   Genes: AAT2 or AAT1

161. aspartate transaminase (reversible) (No1) (r_0216_REVNo1)
   4.8393e-07 prot_A0A0X8HUJ6 + pmet_r_0216_REV → 2-oxoglutarate + L-aspartate  (cytoplasm)
   Genes: AAT2

162. L-erythro-4-hydroxyglutamate:2-oxoglutarate aminotransferase (No1) (r_0681No1)
   2-oxoglutarate + erythro-4-hydroxy-L-glutamic acid + 8.6266e-07 prot_A0A0X8HUJ6 → 4-hydroxy-2-oxoglutarate + L-glutamate  (cytoplasm)
   Genes: AAT2

163. ornithine transaminase (No1) (r_0819No1)
   2-oxoglutarate + ornithine + 2.8534e-06 prot_A0A109UZW4 → L-glutamate + L-glutamic 5-semialdehyde  (cytoplasm)
   Genes: CAR2

164. aspartate transaminase (reversible) (No2) (r_0216_REVNo2)
   4.8393e-07 prot_A0A125RDX8 + pmet_r_0216_REV → 2-oxoglutarate + L-aspartate  (cytoplasm)
   Genes: AAT1

165. malate dehydrogenase, cytoplasmic (reversible) (r_0714_REV), EC 1.1.1.37
   H+ + NADH + oxaloacetate → (S)-malate + NAD  (cytoplasm)
   Genes: MDH2

166. aspartate transaminase (No2) (r_0216No2)
   pmet_r_0216 + 8.6266e-07 prot_A0A125RDX8 → L-glutamate + oxaloacetate  (cytoplasm)
   Genes: AAT1

167. ornithine decarboxylase (r_0817), EC 4.1.1.17
   H+ + ornithine → CO2 + putrescine  (cytoplasm)
   Genes: SPE1

168. cis-aconitate(3-) to isocitrate (reversible) (r_2305_REV), EC 4.2.1.3
   isocitrate → cis-aconitate + H2O  (cytoplasm)
   Genes: ACO1

169. cis-aconitate(3-) to isocitrate (r_2305), EC 4.2.1.3
   cis-aconitate + H2O → isocitrate  (cytoplasm)
   Genes: ACO1

170. citrate to cis-aconitate(3-), cytoplasmic (reversible) (r_0303_REV), EC 4.2.1.3
   cis-aconitate + H2O → citrate  (cytoplasm)
   Genes: ACO1

171. citrate to cis-aconitate(3-), cytoplasmic (r_0303), EC 4.2.1.3
   citrate → cis-aconitate + H2O  (cytoplasm)
   Genes: ACO1

172. histidinol-phosphatase (No1) (r_0537No1)
   H2O + L-histidinol phosphate + 1.298e-07 prot_A0A0X8HV84 → L-histidinol + phosphate  (cytoplasm)
   Genes: HIS2

173. histidinol dehydrogenase (r_0536), EC 1.1.1.23, 3.5.4.19, 3.6.1.31
   H2O + L-histidinol + 2 NAD → 3 H+ + L-histidine + 2 NADH  (cytoplasm)
   Genes: HIS4

174. shikimate kinase (No1) (r_0997No1)
   ATP + shikimate + 4.6296e-06 prot_A0A109UX51 → 3-phosphoshikimic acid + ADP + H+  (cytoplasm)
   Genes: ARO1

175. 3-phosphoshikimate 1-carboxyvinyltransferase (No1) (r_0065No1)
   3-phosphoshikimic acid + phosphoenolpyruvate + 8.2672e-06 prot_A0A109UX51 → 5-O-(1-carboxyvinyl)-3-phosphoshikimic acid + phosphate  (cytoplasm)
   Genes: ARO1

176. chorismate synthase (r_0279), EC 4.2.3.5
   5-O-(1-carboxyvinyl)-3-phosphoshikimic acid → chorismate + phosphate  (cytoplasm)
   Genes: ARO2

177. anthranilate synthase (r_0203), EC 4.1.3.27
   chorismate + L-glutamine → anthranilate + H+ + L-glutamate + pyruvate  (cytoplasm)
   Genes: TRP2 and TRP3

178. chorismate mutase (No1) (r_0278No1)
   chorismate + 7.6947e-07 prot_A0A109UWD5 → prephenate  (cytoplasm)
   Genes: ARO7

179. prephenate dehydratase (r_0938), EC 4.2.1.51
   H+ + prephenate → CO2 + H2O + keto-phenylpyruvate  (cytoplasm)
   Genes: PHA2

180. pyruvate kinase (No1) (r_0962No1)
   ADP + H+ + phosphoenolpyruvate + 1.1973e-06 prot_A0A0X8HT91 → ATP + pyruvate  (cytoplasm)
   Genes: AW171_hschr52992

181. IMP dehydrogenase (No1) (r_0565No1)
   H2O + IMP + NAD + 0.00011292 prot_A0A0X8HVE2 → H+ + NADH + xanthosine-5-phosphate  (cytoplasm)

182. imidazoleglycerol-phosphate dehydratase (No1) (r_0564No1)
   D-erythro-1-(imidazol-4-yl)glycerol 3-phosphate + 2.7778e-07 prot_A0A120K1Q1 → 3-(imidazol-4-yl)-2-oxopropyl dihydrogen phosphate + H2O  (cytoplasm)
   Genes: HIS3

183. phosphoribosylpyrophosphate amidotransferase (No1) (r_0915No1)
   H2O + L-glutamine + PRPP + 9.7982e-05 prot_A0A0X8HV53 → 5-phosphoribosylamine + diphosphate + L-glutamate  (cytoplasm)
   Genes: ADE4

184. aldehyde dehydrogenase (2-methylbutanol, NAD) (No1) (r_0166No1)
   2-methylbutanal + H+ + NADH + 8.0515e-06 prot_A0A0X8HV18 → 2-methylbutanol + NAD  (cytoplasm)
   Genes: SFA1

185. L-aminoadipate-semialdehyde dehydrogenase (NADPH) (r_0678), EC 1.2.1.31, 1.2.1.95, 2.7.8.7
   ATP + H+ + L-2-aminoadipate + NADPH → AMP + diphosphate + L-allysine + NADP(+)  (cytoplasm)
   Genes: LYS2 and LYS5

186. aldehyde dehydrogenase (isoamyl alcohol, NAD) (No1) (r_0179No1)
   3-methylbutanal + H+ + NADH + 8.0515e-06 prot_A0A0X8HV18 → isoamylol + NAD  (cytoplasm)
   Genes: SFA1

187. 3-isopropylmalate dehydratase (No1) (r_0060No1)
   (2R,3S)-3-isopropylmalate + 2.9965e-05 prot_A0A0X8HVM0 → 2-isopropylmaleic acid + H2O  (cytoplasm)
   Genes: LEU1